# Pseudosulfitobacter pseudonitzschiae MC52-18

Carbohydrate-active enzymes of this genome, by CAZy family (locus or protein name [GenBank protein]).
Taxonomy ID: 1402135
Lineage: cellular organisms; Bacteria; Pseudomonadati; Pseudomonadota; Alphaproteobacteria; Rhodobacterales; Roseobacteraceae; Pseudosulfitobacter
Glycoside Hydrolases (GH) in 24 proteins; GlycosylTransferases (GT) in 52 proteins; Carbohydrate Esterases (CE) in 2 proteins; Carbohydrate-Binding Modules (CBM) in 2 proteins

GH3 (1): LOE42_00225 (NagZ) [UFF92556.1]
GH8 (1): LOE42_13770 [UFF91500.1]
GH13 (1): LOE42_13990 [UFF91542.1]
GH23 (7): LOE42_09005 [UFF94203.1]; LOE42_03420 [UFF93148.1]; LOE42_16290 [UFF91983.1]; LOE42_21865 [UFF95035.1]; LOE42_21840 [UFF95021.1]; LOE42_02775 [UFF93033.1]; LOE42_04600 [UFF93370.1]
GH24 (3): LOE42_02410 [UFF92964.1]; LOE42_01790 [UFF92852.1]; LOE42_18980 [UFF94513.1]
GH25 (1): LOE42_14635 [UFF91663.1]
GH39 (1): LOE42_13105 [UFF91374.1]
GH102 (1): LOE42_11175 [UFF91019.1]
GH103 (4): LOE42_10820 [UFF90949.1]; LOE42_08290 [UFF94069.1]; LOE42_03550 [UFF93171.1]; LOE42_13315 [UFF91416.1]
GH105 (1): LOE42_19825 [UFF94529.1]
GH108 (1): LOE42_18325 [UFF92367.1]
GH186 (1): LOE42_15520 [UFF91835.1]
GHnc (1): LOE42_10050 [UFF90799.1]
GT1 (2): LOE42_14135 [UFF91569.1]; LOE42_14155 [UFF94482.1]
GT2 (11): LOE42_13760 [UFF91498.1]; LOE42_14945 [UFF91723.1]; LOE42_04435 [UFF93340.1]; LOE42_19215 [UFF94651.1]; LOE42_15515 (MdoH) [UFF91834.1]; LOE42_19230 [UFF94654.1]; LOE42_11810 [UFF91138.1]; LOE42_16545 [UFF92033.1]; LOE42_19210 [UFF94650.1]; LOE42_14950 [UFF91724.1]; LOE42_05605 [UFF93560.1]
GT4 (14): LOE42_02970 [UFF93064.1]; LOE42_12045 [UFF91183.1]; LOE42_04330 [UFF93321.1]; LOE42_14955 [UFF91725.1]; LOE42_19575 [UFF94717.1]; LOE42_13045 [UFF91362.1]; LOE42_19430 [UFF94690.1]; LOE42_21715 [UFF94999.1]; LOE42_19580 [UFF94718.1]; LOE42_13080 (fragment) [UFF91369.1]; LOE42_14145 (fragment) [UFF94481.1]; LOE42_11825 [UFF91141.1]; LOE42_14150 [UFF91571.1]; LOE42_17790 [UFF92265.1]
GT11 (1): LOE42_09975 [UFF90784.1]
GT14 (2): LOE42_11835 [UFF91142.1]; LOE42_09235 [UFF94247.1]
GT19 (1): LOE42_02685 (LpxB) [UFF93017.1]
GT25 (2): LOE42_02865 [UFF93047.1]; LOE42_09960 [UFF94376.1]
GT26 (1): LOE42_14915 [UFF91717.1]
GT28 (1): LOE42_17545 [UFF92220.1]
GT30 (2): LOE42_17795 [UFF92266.1]; LOE42_10195 [UFF90828.1]
GT32 (2): LOE42_05795 [UFF93598.1]; LOE42_12455 [UFF91259.1]
GT51 (4): LOE42_09195 [UFF94240.1]; LOE42_10620 (PbpC) [UFF90912.1]; LOE42_11960 (MtgA) [UFF91166.1]; LOE42_00020 [UFF92517.1]
GT81 (1): LOE42_13265 [UFF91406.1]
GT107+GT107 (1): LOE42_07205 [UFF93862.1]
GT119 (2): LOE42_13490 (RodA) [UFF91450.1]; LOE42_17540 (FtsW) [UFF92219.1]
GTnc (5): LOE42_13050 [UFF91363.1]; LOE42_02860 [UFF93046.1]; LOE42_06500 [UFF93726.1]; LOE42_18245 [UFF92352.1]; LOE42_18255 [UFF94508.1]
CE4 (1): LOE42_23185 (PuuE) [UFF95240.1]
CE11 (1): LOE42_17595 (LpxC) [UFF92229.1]
CBM50 (1): LOE42_03720 [UFF93204.1]
CBM50+CBM50 (1): LOE42_18145 [UFF92333.1]